Organism: Lates calcarifer. Proteins placed by automatic annotation (unreviewed entries).

Sub-pathway: L-serine from 3-phospho-D-glycerate
Step 1 of 3: phosphoglycerate dehydrogenase (EC 1.1.1.95). Genes: PHGDH (A0A4W6FLA4)
  (2R)-3-phosphoglycerate + NAD(+) = 3-phosphooxypyruvate + NADH + H(+) [RHEA:12641]
Step 2 of 3: phosphoserine transaminase (EC 2.6.1.52). Genes: PSAT1 (A0A4W6EX61)
  O-phospho-L-serine + 2-oxoglutarate = 3-phosphooxypyruvate + L-glutamate [RHEA:14329]
  4-(phosphooxy)-L-threonine + 2-oxoglutarate = (R)-3-hydroxy-2-oxo-4-phosphooxybutanoate + L-glutamate [RHEA:16573]
Step 3 of 3: phosphoserine phosphatase (EC 3.1.3.3). Genes: PSPH (A0A4W6CQI8)
  O-phospho-L-serine + H2O = L-serine + phosphate [RHEA:21208]
  O-phospho-D-serine + H2O = D-serine + phosphate [RHEA:24873]

Pathway: L-serine biosynthesis (amino-acid biosynthesis) in Lates calcarifer.
